# Riboflavin metabolism - Lynx rufus (bobcat)
KEGG pathway lruf00740
Organism: Lynx rufus (bobcat) (Eukaryotes > Animals > Mammals > Carnivora)
Genes are placed on KEGG's reference pathway by orthology. The organism may not use every step.
Class: Metabolism > Metabolism of cofactors and vitamins

[Reactions]
Riboflavin => FMN. ATP + Riboflavin <=> ADP + FMN (R00549, EC 2.7.1.26). Catalysed by riboflavin kinase: RFK (124528610).
FMN => FAD. ATP + FMN <=> Diphosphate + FAD (R00161, EC 2.7.7.2). Catalysed by FAD synthetase: FLAD1 (124521818).
FMN => Riboflavin. FMN + H2O <=> Riboflavin + Orthophosphate (R00548, EC 3.1.3.2). Catalysed by tartrate-resistant acid phosphatase type 5: ACP5 (124524244); low molecular weight phosphotyrosine protein phosphatase: ACP1 (124525755); lysosomal acid phosphatase: ACP2 (124504924).
Riboflavin => Reduced riboflavin. Reduced riboflavin + NADP+ <=> Riboflavin + NADPH + H+ (R05707, EC 1.5.1.30). Catalysed by biliverdin reductase / flavin reductase: BLVRB (124511113).
FAD => FMN. FAD + H2O <=> AMP + FMN (R00160, EC 3.6.1.9). Catalysed by ectonucleotide pyrophosphatase/phosphodiesterase family member 1/3: ENPP3 (124528991), ENPP1 (124529023).
FAD => FADH2. FAD + NADPH + H+ <=> FADH2 + NADP+ (R09520, EC 1.5.1.30). Catalysed by biliverdin reductase / flavin reductase: BLVRB.

[Compounds on the reference map, across all species]
FAD; GTP; FMN; D-Ribulose 5-phosphate; Dimethylallyl diphosphate; Riboflavin; Ribitol; Reduced riboflavin; 5-Amino-6-(5'-phosphoribosylamino)uracil; 2,5-Diamino-6-(5-phospho-D-ribosylamino)pyrimidin-4(3H)-one; FADH2; Prenol; Lumichrome; Reduced FMN; Dimethylbenzimidazole; 6,7-Dimethyl-8-(D-ribityl)lumazine; 5-Amino-6-(5'-phospho-D-ribitylamino)uracil; 5-Amino-6-(1-D-ribitylamino)uracil; 7-Hydroxy-6-methyl-8-ribityllumazine; L-3,4-Dihydroxybutan-2-one 4-phosphate; 2-Amino-5-formylamino-6-(5-phospho-D-ribosylamino)pyrimidin-4(3H)-one; 2,5-Diamino-6-(5-phospho-D-ribitylamino)pyrimidin-4(3H)-one; Dimethylallyl phosphate; Prenylated FMNH2

[Related pathways]
Pentose phosphate pathway; Pentose and glucuronate interconversions; Purine metabolism; Porphyrin metabolism; Terpenoid backbone biosynthesis
